MapMan bin: Cell wall organisation > pectin > homogalacturonan > biosynthesis > GAUT1:GAUT7 galacturonosyltransferase heterodimer > component GAUT7
Species: Actinidia chinensis
Database: MapMan bin assignment (PLAZA 5.0)
Identifier: 21.3.1.1.1.2
Parent bin: Cell wall organisation > pectin > homogalacturonan > biosynthesis > GAUT1:GAUT7 galacturonosyltransferase heterodimer

Genes assigned to this bin (2):
- Actinidia11467
- Actinidia29001
